Organism: Kiritimatiella glycovorans L21-Fru-AB, genome GCF_001017655.1 (Other_Bacteria); 5 of 7 orthologous groups of one pathway present.

- NrdD, Anaerobic ribonucleoside-triphosphate reductase (COG1328; EC 1.1.98.6): L21SP4_RS06420 (WP_052881884.1, 914 aa)
  a ribonucleoside 5'-triphosphate + formate + H(+) = a 2'-deoxyribonucleoside 5'-triphosphate + CO2 + H2O
- Dut, dUTP pyrophosphatase (dUTPase) (COG0756; EC 3.6.1.23): L21SP4_RS13075 (WP_052881717.1, 145 aa)
  dUTP + H2O = dUMP + diphosphate + H(+)
- ThyA, Thymidylate synthase (COG0207; EC 2.1.1.45): L21SP4_RS04050 (WP_052881459.1, 295 aa)
  dUMP + (6R)-5,10-methylene-5,6,7,8-tetrahydrofolate = 7,8-dihydrofolate + dTMP
- ThyX, Thymidylate synthase, FAD-dependent (COG1351; EC 2.1.1.148): L21SP4_RS01645 (WP_201774660.1, 254 aa)
  dUMP + (6R)-5,10-methylene-5,6,7,8-tetrahydrofolate + NADPH + H(+) = dTMP + (6S)-5,6,7,8-tetrahydrofolate + NADP(+)
- Tmk, Thymidylate kinase (COG0125; EC 2.7.4.9): L21SP4_RS07090 (WP_052881999.1, 215 aa)
  dTMP + ATP = dTDP + ADP
Not found in this genome: Dcd (COG0717), Dut2 (COG4508)

Pathway or system: Thymidylate biosynthesis.
